1802.11 (emmamglass/ProbioticsAndWomensHealth): Tropane, piperidine and pyridine alkaloid biosynthesis
Organism: Mycobacterium farcinogenes
5 reactions and 6 genes.
The model file names no subsystems; reactions are grouped by the subsystem or pathway that their identifiers have in BiGG, VMH, KEGG or MetaCyc, so a group may be only a fragment of its pathway.
Gene identifiers with a prefix, such as mgo:AFA91_12450, appear to be sequence matches in KEGG and can belong to other species.

- N-Methylputrescine + O2 -> 1-Methylpyrrolinium + NH3 + H2O2 in the cytosol. Primary-Amine Oxidase (EC 1.4.3.21), encoded by mgo:AFA91_12450 or myv:G155_17470 or msm:MSMEG_2526.
- Cadaverine + H2O + O2 -> 5-Aminopentanal + NH3 + H2O2 in the cytosol. Primary-Amine Oxidase (EC 1.4.3.21), encoded by mgo:AFA91_12450 or myv:G155_17470 or msm:MSMEG_2526.
- (E)-Cinnamoyl-CoA + PLCT <-> (R)-Phenyllactyl-CoA + H+ + (E)-Cinnamate in the cytosol. (E)-cinnamoyl-CoA:(R)-phenyllactate CoA-transferase (EC 2.8.3.17), encoded by cbb:CLD_1231 or cbl:CLK_2708.
- delta1-Piperideine-6-L-carboxylate + H2O + H+ <-> 2-Aminoadipate 6-semialdehyde in the cytosol. (S)-2-Amino-6-Oxohexanoate Hydro-Lyase (Spontaneous) (EC 1.4.1.18), encoded by dov:DSCO28_39180.
- H2O + NAD + L-Lysine <-> Allysine + NADH + NH3 + H+ in the cytosol. L-Lysine:NAD+ 6-oxidoreductase (deaminating) (EC 1.4.1.18), encoded by dov:DSCO28_39180.

Genes: mgo:AFA91_12450, myv:G155_17470, msm:MSMEG_2526, cbb:CLD_1231, cbl:CLK_2708, dov:DSCO28_39180